One subsystem of EMBL GEMs Syntrophomonas wolfei subsp wolfei str Goettingen G311, a genome-scale metabolic model of Syntrophomonas wolfei subsp wolfei str Goettingen G311: 3 reactions and 3 genes.
The model file names no subsystems; reactions are grouped by the subsystem or pathway that their identifiers have in BiGG, VMH, KEGG or MetaCyc, so a group may be only a fragment of its pathway.

1. DCMP deaminase, EC 3.5.4.12
   DCMP + H+ + H2O ⇌ DUMP + Ammonium  (cytosol)
   Genes: WP_011641764.1

2. Pyrimidine-nucleoside phosphorylase (cytosine), EC 2.4.2.2
   Cytosine + Alpha-D-Ribose 1-phosphate → Cytidine + Phosphate  (cytosol)
   Genes: WP_011640043.1

3. Uridine kinase (ITP:Uridine), EC 2.7.1.48
   ITP + Uridine → H+ + IDP + UMP  (cytosol)
   Genes: WP_011640515.1

Genes: WP_011641764.1, WP_011640043.1, WP_011640515.1

Subsystem: Pyrimidine metabolism